A pathway in Bos taurus.

How the pathway is wired:
- OTX2 leads to WNT1
- OTX2 leads to SHH
- OTX2 leads to FGF8
- OTX2 inhibits NKX2-2
- WNT1 leads to EN1
- WNT1 leads to LMX1B
- WNT1 leads to PITX3
- WNT1 inhibits SHH
- EN1 leads to TH
- LMX1B leads to WNT1
- PITX3 leads to TH
- SHH leads to GBX2
- SHH leads to GLI1
- SHH leads to GLI2
- SHH leads to LMX1A
- SHH leads to MSX1
- SHH leads to FOXA2
- SHH leads to STAT3 (dashed line)
- SHH inhibits NKX2-2
- GBX2 leads to SHH
- GBX2 leads to FGF8
- FGF8 leads to WNT1
- FGF8 leads to STAT3 (dashed line)
- STAT3 leads to MSX1
- STAT3 leads to FOXA2 (dashed line)
- STAT3 leads to SOX2
- MSX1 leads to NEUROG2
- MSX1 inhibits NKX6-1
- NEUROG2 leads to LMX1B
- LMX1B leads to EN1
- LMX1B leads to PITX3
- FOXA2 leads to EN1
- FOXA2 leads to LMX1A
- FOXA2 leads to NR4A2
- FOXA2 leads to SHH
- FOXA2 leads to ASCL1
- FOXA2 leads to NEUROD1
- FOXA2 inhibits NKX2-2
- LMX1A leads to MSX1
- LMX1A leads to NEUROG2
- NR4A2 leads to CDKN1C
- CDKN1C inhibits ASCL1
- GLI1 leads to FOXA2
- EN2 leads to TH
- TGFB1 leads to SHH
- EN1 leads to WNT1
- OTX2 leads to ASCL1
- WNT1 leads to FGF8

Also drawn, without a connecting line: ALDH1A1; DDC; SLC6A3; SLC18A2; EN2; RET; Retinoic acid

Members (30): NEUROD1, OTX2, CDKN1C, EN2, LMX1B, WNT1, GLI2, NEUROG2, MSX1, DDC, STAT3, ALDH1A1, SLC6A3, EN1, NKX2-2, NR4A2, TH, ASCL1, RET, PITX3, SLC18A2, FGF8, NKX6-1, GBX2, FOXA2, LMX1A, GLI1, SHH, SOX2, TGFB1

Compounds: Retinoic acid (HMDB0001852)

This is the pathway: Dopaminergic neurogenesis
Organism: Bos taurus. WikiPathways WP2855.
This pathway was inferred from Homo sapiens pathway WP2855.gpml (WP2855_r141367) with a 97.0% conversion rate.
Classified as: dopamine signaling pathway

Converted to human from mouse: WP:WP1498.

Proteins on this pathway have targeted assays available via the CPTAC Assay Portal.

Diagram labels: Regionalization; Specification; Differentiation; Maturation